Protein export - Pedobacter ginsengisoli
KEGG pathway pgs03060
Organism: Pedobacter ginsengisoli (Prokaryotes > Bacteria > Bacteroidota > Pedobacter)
Derived from the reference map by orthology, which does not show that the pathway is active here.
Only part of this genome's gene assignments is listed here.
Class: Genetic Information Processing > Folding, sorting and degradation

## Genes
ffs (CPT03_07635): signal recognition particle 4.5S RNA [K01983]
secA (CPT03_20095): preprotein translocase subunit SecA [K03070; EC 7.4.2.8]
secE (CPT03_22175): preprotein translocase subunit SecE [K03073]
secG (CPT03_20005): preprotein translocase subunit SecG [K03075]
CPT03_21340: preprotein translocase subunit SecY [K03076]
CPT03_02485: S26 family signal peptidase [K03100; EC 3.4.21.89]
CPT03_14745: S26 family signal peptidase [K03100; EC 3.4.21.89]
lspA (CPT03_06785): signal peptidase II [K03101; EC 3.4.23.36]
CPT03_20600: lipoprotein signal peptidase [K03101; EC 3.4.23.36]
CPT03_18915: signal recognition particle protein [K03106; EC 3.6.5.4]
CPT03_14720: signal recognition particle-docking protein FtsY [K03110]
tatC (CPT03_16200): sec-independent protein translocase protein TatC [K03118]
yajC (CPT03_01395): preprotein translocase subunit YajC [K03210]
CPT03_04930: membrane protein insertase YidC [K03217]
CPT03_01475: protein translocase subunit SecDF [K12257]
